Organism: Methanobrevibacter smithii ATCC 35061. Proteins placed by automatic annotation (unreviewed entries).

Sub-pathway: L-serine from 3-phospho-D-glycerate
Step 1 of 3: phosphoglycerate dehydrogenase (EC 1.1.1.95). Genes: Msm_0457 (A5UKD4)
  (2R)-3-phosphoglycerate + NAD(+) = 3-phosphooxypyruvate + NADH + H(+) [RHEA:12641]

Not placed at a step:
Other members. Genes: Msm_0719 (A5UL46)

Pathway: L-serine biosynthesis (amino-acid biosynthesis) in Methanobrevibacter smithii ATCC 35061.
